Organism: Kibdelosporangium aridum. Proteins placed by automatic annotation (unreviewed entries).

Member: assimilatory sulfite reductase (ferredoxin) (EC 1.8.7.1). Genes: SAMN05661093_05453 (A0A1W2F2X7)
  hydrogen sulfide + 6 oxidized [2Fe-2S]-[ferredoxin] + 3 H2O = sulfite + 6 reduced [2Fe-2S]-[ferredoxin] + 7 H(+) [RHEA:23132]

Pathway: nitrate reduction (assimilation) (nitrogen metabolism) in Kibdelosporangium aridum.
